DNA replication in Tetragenococcus halophilus subsp. halophilus

Class: Genetic information processing. Proteins placed by automatic annotation (unreviewed entries).

Member: ribonucleoside-diphosphate reductase (EC 1.17.4.1). Genes: nrdE (TEHN7118_0893, A0A2H6CSW9), nrdF (TEHN7118_0892, A0A2H6DM28)
  a 2'-deoxyribonucleoside 5'-diphosphate + [thioredoxin]-disulfide + H2O = a ribonucleoside 5'-diphosphate + [thioredoxin]-dithiol [RHEA:23252]
